Receptor: Pag.A04G001713.2.v3.1
Organism: Populus alba x Populus glandulosa

Ligands in cell-cell communication lists:
1. Pag.B09G001317.1.v3.1: listed by PlantPhoneDB; from orthologs
2. Pag.B09G001317.3.v3.1: listed by PlantPhoneDB; from orthologs
3. Pag.B09G001317.6.v3.1: listed by PlantPhoneDB; from orthologs
4. Pag.B09G001317.8.v3.1: listed by PlantPhoneDB; from orthologs
5. Pag.B09G001317.9.v3.1: listed by PlantPhoneDB; from orthologs